Transport reactions in Cyprinus carpio (part 2 of 24)
Subsystem of 7962 (GEMsforTrophicLevels), a genome-scale metabolic model of Cyprinus carpio. It holds 3913 reactions and 1297 genes.

reaction | equation | compartment | EC | gene rule | PMID
HMR_8022 | AKG [cytosol] + L-2-aminoadipate [mitochondria] ⇌ AKG [mitochondria] + L-2-aminoadipate [cytosol] | several | - | ENSCCRG00000005150 or ENSCCRG00000033343 | -
HMR_4237 | 2-oxoadipate [cytosol] + AKG [mitochondria] ⇌ 2-oxoadipate [mitochondria] + AKG [cytosol] | several | - | ENSCCRG00000005150 or ENSCCRG00000033343 | 14598172
HMR_9588 | AKG [cytosol] + cimetidine [extracellular] → AKG [extracellular] + cimetidine [cytosol] | several | - | ENSCCRG00000002237 or ENSCCRG00000002902 or ENSCCRG00000004021 or LOC109053476 or ENSCCRG00000007959 or ENSCCRG00000014998 or LOC109113265 or ENSCCRG00000025087 or ENSCCRG00000027904 or ENSCCRG00000027913 or ENSCCRG00000028957 or ENSCCRG00000041412 or ENSCCRG00000043499 | -
HMR_4933 | AKG [extracellular] + Na+ [extracellular] → AKG [cytosol] + Na+ [cytosol] | several | - | ENSCCRG00000004368 or ENSCCRG00000039309 | 11287335, 11327718
HMR_6014 | AKG [cytosol] + pyruvate [extracellular] ⇌ AKG [extracellular] + pyruvate [cytosol] | several | - | ENSCCRG00000005511 or ENSCCRG00000005842 or ENSCCRG00000009823 or ENSCCRG00000010252 or ENSCCRG00000015042 or ENSCCRG00000020028 or LOC109099446 or ENSCCRG00000022654 or LOC109094615 or ENSCCRG00000029249 or LOC109094632 or ENSCCRG00000035573 or ENSCCRG00000047728 or ENSCCRG00000048722 or ENSCCRG00000049165 or ENSCCRG00000049175 or ENSCCRG00000050035 or LOC109100183 or ENSCCRG00000052669 or LOC109049823 or ENSCCRG00000052692 | 12739169
HMR_6022 | acetate [extracellular] + AKG [cytosol] ⇌ acetate [cytosol] + AKG [extracellular] | several | - | ENSCCRG00000005511 or ENSCCRG00000005842 or ENSCCRG00000009823 or ENSCCRG00000010252 or ENSCCRG00000015042 or ENSCCRG00000020028 or LOC109099446 or ENSCCRG00000022654 or LOC109094615 or ENSCCRG00000029249 or LOC109094632 or ENSCCRG00000035573 or ENSCCRG00000047728 or ENSCCRG00000048722 or ENSCCRG00000049165 or ENSCCRG00000049175 or ENSCCRG00000050035 or LOC109100183 or ENSCCRG00000052669 or LOC109049823 or ENSCCRG00000052692 | 12739169
HMR_6001 | acetate [cytosol] + acetoacetate [extracellular] ⇌ acetate [extracellular] + acetoacetate [cytosol] | several | - | ENSCCRG00000005511 or ENSCCRG00000005842 or ENSCCRG00000009823 or ENSCCRG00000010252 or ENSCCRG00000015042 or ENSCCRG00000020028 or LOC109099446 or ENSCCRG00000022654 or LOC109094615 or ENSCCRG00000029249 or LOC109094632 or ENSCCRG00000035573 or ENSCCRG00000047728 or ENSCCRG00000048722 or ENSCCRG00000049165 or ENSCCRG00000049175 or ENSCCRG00000050035 or LOC109100183 or ENSCCRG00000052669 or LOC109049823 or ENSCCRG00000052692 | 12739169
HMR_4934 | acetate [extracellular] + Na+ [extracellular] → acetate [cytosol] + Na+ [cytosol] | several | - | - | 12107270, 12739169, 12829793, 17245649, 18375207, 8476015, 8557697, 9786900
HMR_6008 | 2-hydroxybutyrate [cytosol] + acetate [extracellular] ⇌ 2-hydroxybutyrate [extracellular] + acetate [cytosol] | several | - | ENSCCRG00000005511 or ENSCCRG00000005842 or ENSCCRG00000009823 or ENSCCRG00000010252 or ENSCCRG00000015042 or ENSCCRG00000020028 or LOC109099446 or ENSCCRG00000022654 or LOC109094615 or ENSCCRG00000029249 or LOC109094632 or ENSCCRG00000035573 or ENSCCRG00000047728 or ENSCCRG00000048722 or ENSCCRG00000049165 or ENSCCRG00000049175 or ENSCCRG00000050035 or LOC109100183 or ENSCCRG00000052669 or LOC109049823 or ENSCCRG00000052692 | 12739169
HMR_6006 | 2-hydroxybutyrate [cytosol] + acetoacetate [extracellular] ⇌ 2-hydroxybutyrate [extracellular] + acetoacetate [cytosol] | several | - | ENSCCRG00000005511 or ENSCCRG00000005842 or ENSCCRG00000009823 or ENSCCRG00000010252 or ENSCCRG00000015042 or ENSCCRG00000020028 or LOC109099446 or ENSCCRG00000022654 or LOC109094615 or ENSCCRG00000029249 or LOC109094632 or ENSCCRG00000035573 or ENSCCRG00000047728 or ENSCCRG00000048722 or ENSCCRG00000049165 or ENSCCRG00000049175 or ENSCCRG00000050035 or LOC109100183 or ENSCCRG00000052669 or LOC109049823 or ENSCCRG00000052692 | 12739169
HMR_6007 | 2-hydroxybutyrate [cytosol] + pyruvate [extracellular] ⇌ 2-hydroxybutyrate [extracellular] + pyruvate [cytosol] | several | - | ENSCCRG00000005511 or ENSCCRG00000005842 or ENSCCRG00000009823 or ENSCCRG00000010252 or ENSCCRG00000015042 or ENSCCRG00000020028 or LOC109099446 or ENSCCRG00000022654 or LOC109094615 or ENSCCRG00000029249 or LOC109094632 or ENSCCRG00000035573 or ENSCCRG00000047728 or ENSCCRG00000048722 or ENSCCRG00000049165 or ENSCCRG00000049175 or ENSCCRG00000050035 or LOC109100183 or ENSCCRG00000052669 or LOC109049823 or ENSCCRG00000052692 | 12739169
HMR_6009 | 2-hydroxybutyrate [cytosol] + formate [extracellular] ⇌ 2-hydroxybutyrate [extracellular] + formate [cytosol] | several | - | ENSCCRG00000005511 or ENSCCRG00000005842 or ENSCCRG00000009823 or ENSCCRG00000010252 or ENSCCRG00000015042 or ENSCCRG00000020028 or LOC109099446 or ENSCCRG00000022654 or LOC109094615 or ENSCCRG00000029249 or LOC109094632 or ENSCCRG00000035573 or ENSCCRG00000047728 or ENSCCRG00000048722 or ENSCCRG00000049165 or ENSCCRG00000049175 or ENSCCRG00000050035 or LOC109100183 or ENSCCRG00000052669 or LOC109049823 or ENSCCRG00000052692 | 12739169
HMR_6010 | 2-hydroxybutyrate [cytosol] + propanoate [extracellular] ⇌ 2-hydroxybutyrate [extracellular] + propanoate [cytosol] | several | - | ENSCCRG00000005511 or ENSCCRG00000005842 or ENSCCRG00000009823 or ENSCCRG00000010252 or ENSCCRG00000015042 or ENSCCRG00000020028 or LOC109099446 or ENSCCRG00000022654 or LOC109094615 or ENSCCRG00000029249 or LOC109094632 or ENSCCRG00000035573 or ENSCCRG00000047728 or ENSCCRG00000048722 or ENSCCRG00000049165 or ENSCCRG00000049175 or ENSCCRG00000050035 or LOC109100183 or ENSCCRG00000052669 or LOC109049823 or ENSCCRG00000052692 | 12739169
HMR_6011 | 2-hydroxybutyrate [cytosol] + L-lactate [extracellular] ⇌ 2-hydroxybutyrate [extracellular] + L-lactate [cytosol] | several | - | ENSCCRG00000005511 or ENSCCRG00000005842 or ENSCCRG00000009823 or ENSCCRG00000010252 or ENSCCRG00000015042 or ENSCCRG00000020028 or LOC109099446 or ENSCCRG00000022654 or LOC109094615 or ENSCCRG00000029249 or LOC109094632 or ENSCCRG00000035573 or ENSCCRG00000047728 or ENSCCRG00000048722 or ENSCCRG00000049165 or ENSCCRG00000049175 or ENSCCRG00000050035 or LOC109100183 or ENSCCRG00000052669 or LOC109049823 or ENSCCRG00000052692 | 12739169
HMR_6012 | 2-hydroxybutyrate [cytosol] + butyrate [extracellular] ⇌ 2-hydroxybutyrate [extracellular] + butyrate [cytosol] | several | - | ENSCCRG00000005511 or ENSCCRG00000005842 or ENSCCRG00000009823 or ENSCCRG00000010252 or ENSCCRG00000015042 or ENSCCRG00000020028 or LOC109099446 or ENSCCRG00000022654 or LOC109094615 or ENSCCRG00000029249 or LOC109094632 or ENSCCRG00000035573 or ENSCCRG00000047728 or ENSCCRG00000048722 or ENSCCRG00000049165 or ENSCCRG00000049175 or ENSCCRG00000050035 or LOC109100183 or ENSCCRG00000052669 or LOC109049823 or ENSCCRG00000052692 | 12739169
HMR_6013 | 2-hydroxybutyrate [cytosol] + retinoate [extracellular] ⇌ 2-hydroxybutyrate [extracellular] + retinoate [cytosol] | several | - | ENSCCRG00000005511 or ENSCCRG00000005842 or ENSCCRG00000009823 or ENSCCRG00000010252 or ENSCCRG00000015042 or ENSCCRG00000020028 or LOC109099446 or ENSCCRG00000022654 or LOC109094615 or ENSCCRG00000029249 or LOC109094632 or ENSCCRG00000035573 or ENSCCRG00000047728 or ENSCCRG00000048722 or ENSCCRG00000049165 or ENSCCRG00000049175 or ENSCCRG00000050035 or LOC109100183 or ENSCCRG00000052669 or LOC109049823 or ENSCCRG00000052692 | 12739169
HMR_6030 | 2-hydroxybutyrate [cytosol] + AKG [extracellular] ⇌ 2-hydroxybutyrate [extracellular] + AKG [cytosol] | several | - | ENSCCRG00000005511 or ENSCCRG00000005842 or ENSCCRG00000009823 or ENSCCRG00000010252 or ENSCCRG00000015042 or ENSCCRG00000020028 or LOC109099446 or ENSCCRG00000022654 or LOC109094615 or ENSCCRG00000029249 or LOC109094632 or ENSCCRG00000035573 or ENSCCRG00000047728 or ENSCCRG00000048722 or ENSCCRG00000049165 or ENSCCRG00000049175 or ENSCCRG00000050035 or LOC109100183 or ENSCCRG00000052669 or LOC109049823 or ENSCCRG00000052692 | 12739169
HMR_6054 | (R)-3-hydroxybutanoate [cytosol] + 2-hydroxybutyrate [extracellular] ⇌ (R)-3-hydroxybutanoate [extracellular] + 2-hydroxybutyrate [cytosol] | several | - | ENSCCRG00000005511 or ENSCCRG00000005842 or ENSCCRG00000009823 or ENSCCRG00000010252 or ENSCCRG00000015042 or ENSCCRG00000020028 or LOC109099446 or ENSCCRG00000022654 or LOC109094615 or ENSCCRG00000029249 or LOC109094632 or ENSCCRG00000035573 or ENSCCRG00000047728 or ENSCCRG00000048722 or ENSCCRG00000049165 or ENSCCRG00000049175 or ENSCCRG00000050035 or LOC109100183 or ENSCCRG00000052669 or LOC109049823 or ENSCCRG00000052692 | 12739169
HMR_5018 | (R)-3-hydroxybutanoate [extracellular] + H+ [extracellular] → (R)-3-hydroxybutanoate [cytosol] + H+ [cytosol] | several | - | ENSCCRG00000005511 or ENSCCRG00000005842 or ENSCCRG00000009823 or ENSCCRG00000010252 or ENSCCRG00000015042 or ENSCCRG00000020028 or LOC109099446 or ENSCCRG00000022654 or LOC109094615 or ENSCCRG00000029249 or LOC109094632 or ENSCCRG00000035573 or ENSCCRG00000047728 or ENSCCRG00000048722 or ENSCCRG00000049165 or ENSCCRG00000049175 or ENSCCRG00000050035 or LOC109100183 or ENSCCRG00000052669 or LOC109049823 or ENSCCRG00000052692 | 12739169, 18305372
HMR_6021 | (R)-3-hydroxybutanoate [cytosol] + pyruvate [extracellular] ⇌ (R)-3-hydroxybutanoate [extracellular] + pyruvate [cytosol] | several | - | ENSCCRG00000005511 or ENSCCRG00000005842 or ENSCCRG00000009823 or ENSCCRG00000010252 or ENSCCRG00000015042 or ENSCCRG00000020028 or LOC109099446 or ENSCCRG00000022654 or LOC109094615 or ENSCCRG00000029249 or LOC109094632 or ENSCCRG00000035573 or ENSCCRG00000047728 or ENSCCRG00000048722 or ENSCCRG00000049165 or ENSCCRG00000049175 or ENSCCRG00000050035 or LOC109100183 or ENSCCRG00000052669 or LOC109049823 or ENSCCRG00000052692 | 12739169
HMR_6029 | (R)-3-hydroxybutanoate [cytosol] + AKG [extracellular] ⇌ (R)-3-hydroxybutanoate [extracellular] + AKG [cytosol] | several | - | ENSCCRG00000005511 or ENSCCRG00000005842 or ENSCCRG00000009823 or ENSCCRG00000010252 or ENSCCRG00000015042 or ENSCCRG00000020028 or LOC109099446 or ENSCCRG00000022654 or LOC109094615 or ENSCCRG00000029249 or LOC109094632 or ENSCCRG00000035573 or ENSCCRG00000047728 or ENSCCRG00000048722 or ENSCCRG00000049165 or ENSCCRG00000049175 or ENSCCRG00000050035 or LOC109100183 or ENSCCRG00000052669 or LOC109049823 or ENSCCRG00000052692 | 12739169
HMR_6036 | (R)-3-hydroxybutanoate [cytosol] + acetate [extracellular] ⇌ (R)-3-hydroxybutanoate [extracellular] + acetate [cytosol] | several | - | ENSCCRG00000005511 or ENSCCRG00000005842 or ENSCCRG00000009823 or ENSCCRG00000010252 or ENSCCRG00000015042 or ENSCCRG00000020028 or LOC109099446 or ENSCCRG00000022654 or LOC109094615 or ENSCCRG00000029249 or LOC109094632 or ENSCCRG00000035573 or ENSCCRG00000047728 or ENSCCRG00000048722 or ENSCCRG00000049165 or ENSCCRG00000049175 or ENSCCRG00000050035 or LOC109100183 or ENSCCRG00000052669 or LOC109049823 or ENSCCRG00000052692 | 12739169
HMR_6041 | (R)-3-hydroxybutanoate [cytosol] + formate [extracellular] ⇌ (R)-3-hydroxybutanoate [extracellular] + formate [cytosol] | several | - | ENSCCRG00000005511 or ENSCCRG00000005842 or ENSCCRG00000009823 or ENSCCRG00000010252 or ENSCCRG00000015042 or ENSCCRG00000020028 or LOC109099446 or ENSCCRG00000022654 or LOC109094615 or ENSCCRG00000029249 or LOC109094632 or ENSCCRG00000035573 or ENSCCRG00000047728 or ENSCCRG00000048722 or ENSCCRG00000049165 or ENSCCRG00000049175 or ENSCCRG00000050035 or LOC109100183 or ENSCCRG00000052669 or LOC109049823 or ENSCCRG00000052692 | 12739169
HMR_6045 | (R)-3-hydroxybutanoate [cytosol] + propanoate [extracellular] ⇌ (R)-3-hydroxybutanoate [extracellular] + propanoate [cytosol] | several | - | ENSCCRG00000005511 or ENSCCRG00000005842 or ENSCCRG00000009823 or ENSCCRG00000010252 or ENSCCRG00000015042 or ENSCCRG00000020028 or LOC109099446 or ENSCCRG00000022654 or LOC109094615 or ENSCCRG00000029249 or LOC109094632 or ENSCCRG00000035573 or ENSCCRG00000047728 or ENSCCRG00000048722 or ENSCCRG00000049165 or ENSCCRG00000049175 or ENSCCRG00000050035 or LOC109100183 or ENSCCRG00000052669 or LOC109049823 or ENSCCRG00000052692 | 12739169
HMR_6047 | (R)-3-hydroxybutanoate [cytosol] + acetoacetate [extracellular] ⇌ (R)-3-hydroxybutanoate [extracellular] + acetoacetate [cytosol] | several | - | ENSCCRG00000005511 or ENSCCRG00000005842 or ENSCCRG00000009823 or ENSCCRG00000010252 or ENSCCRG00000015042 or ENSCCRG00000020028 or LOC109099446 or ENSCCRG00000022654 or LOC109094615 or ENSCCRG00000029249 or LOC109094632 or ENSCCRG00000035573 or ENSCCRG00000047728 or ENSCCRG00000048722 or ENSCCRG00000049165 or ENSCCRG00000049175 or ENSCCRG00000050035 or LOC109100183 or ENSCCRG00000052669 or LOC109049823 or ENSCCRG00000052692 | 12739169
HMR_6050 | (R)-3-hydroxybutanoate [cytosol] + L-lactate [extracellular] ⇌ (R)-3-hydroxybutanoate [extracellular] + L-lactate [cytosol] | several | - | ENSCCRG00000005511 or ENSCCRG00000005842 or ENSCCRG00000009823 or ENSCCRG00000010252 or ENSCCRG00000015042 or ENSCCRG00000020028 or LOC109099446 or ENSCCRG00000022654 or LOC109094615 or ENSCCRG00000029249 or LOC109094632 or ENSCCRG00000035573 or ENSCCRG00000047728 or ENSCCRG00000048722 or ENSCCRG00000049165 or ENSCCRG00000049175 or ENSCCRG00000050035 or LOC109100183 or ENSCCRG00000052669 or LOC109049823 or ENSCCRG00000052692 | 12739169
HMR_6052 | (R)-3-hydroxybutanoate [cytosol] + butyrate [extracellular] ⇌ (R)-3-hydroxybutanoate [extracellular] + butyrate [cytosol] | several | - | ENSCCRG00000005511 or ENSCCRG00000005842 or ENSCCRG00000009823 or ENSCCRG00000010252 or ENSCCRG00000015042 or ENSCCRG00000020028 or LOC109099446 or ENSCCRG00000022654 or LOC109094615 or ENSCCRG00000029249 or LOC109094632 or ENSCCRG00000035573 or ENSCCRG00000047728 or ENSCCRG00000048722 or ENSCCRG00000049165 or ENSCCRG00000049175 or ENSCCRG00000050035 or LOC109100183 or ENSCCRG00000052669 or LOC109049823 or ENSCCRG00000052692 | 12739169
HMR_6053 | (R)-3-hydroxybutanoate [cytosol] + retinoate [extracellular] ⇌ (R)-3-hydroxybutanoate [extracellular] + retinoate [cytosol] | several | - | ENSCCRG00000005511 or ENSCCRG00000005842 or ENSCCRG00000009823 or ENSCCRG00000010252 or ENSCCRG00000015042 or ENSCCRG00000020028 or LOC109099446 or ENSCCRG00000022654 or LOC109094615 or ENSCCRG00000029249 or LOC109094632 or ENSCCRG00000035573 or ENSCCRG00000047728 or ENSCCRG00000048722 or ENSCCRG00000049165 or ENSCCRG00000049175 or ENSCCRG00000050035 or LOC109100183 or ENSCCRG00000052669 or LOC109049823 or ENSCCRG00000052692 | 12739169
HMR_6005 | acetoacetate [cytosol] + retinoate [extracellular] ⇌ acetoacetate [extracellular] + retinoate [cytosol] | several | - | ENSCCRG00000005511 or ENSCCRG00000005842 or ENSCCRG00000009823 or ENSCCRG00000010252 or ENSCCRG00000015042 or ENSCCRG00000020028 or LOC109099446 or ENSCCRG00000022654 or LOC109094615 or ENSCCRG00000029249 or LOC109094632 or ENSCCRG00000035573 or ENSCCRG00000047728 or ENSCCRG00000048722 or ENSCCRG00000049165 or ENSCCRG00000049175 or ENSCCRG00000050035 or LOC109100183 or ENSCCRG00000052669 or LOC109049823 or ENSCCRG00000052692 | 12739169
HMR_4976 | acetoacetate [extracellular] + H+ [extracellular] → acetoacetate [cytosol] + H+ [cytosol] | several | - | ENSCCRG00000005511 or ENSCCRG00000005842 or ENSCCRG00000009823 or ENSCCRG00000010252 or ENSCCRG00000015042 or ENSCCRG00000020028 or LOC109099446 or ENSCCRG00000022654 or LOC109094615 or ENSCCRG00000029249 or LOC109094632 or ENSCCRG00000035573 or ENSCCRG00000047728 or ENSCCRG00000048722 or ENSCCRG00000049165 or ENSCCRG00000049175 or ENSCCRG00000050035 or LOC109100183 or ENSCCRG00000052669 or LOC109049823 or ENSCCRG00000052692 | 12107270, 12739169, 12829793, 17173541, 17245649, 18305372, 18375207, 8476015, 8557697, 9786900
HMR_6000 | acetoacetate [cytosol] + pyruvate [extracellular] ⇌ acetoacetate [extracellular] + pyruvate [cytosol] | several | - | ENSCCRG00000005511 or ENSCCRG00000005842 or ENSCCRG00000009823 or ENSCCRG00000010252 or ENSCCRG00000015042 or ENSCCRG00000020028 or LOC109099446 or ENSCCRG00000022654 or LOC109094615 or ENSCCRG00000029249 or LOC109094632 or ENSCCRG00000035573 or ENSCCRG00000047728 or ENSCCRG00000048722 or ENSCCRG00000049165 or ENSCCRG00000049175 or ENSCCRG00000050035 or LOC109100183 or ENSCCRG00000052669 or LOC109049823 or ENSCCRG00000052692 | 12739169
HMR_6002 | acetoacetate [cytosol] + formate [extracellular] ⇌ acetoacetate [extracellular] + formate [cytosol] | several | - | ENSCCRG00000005511 or ENSCCRG00000005842 or ENSCCRG00000009823 or ENSCCRG00000010252 or ENSCCRG00000015042 or ENSCCRG00000020028 or LOC109099446 or ENSCCRG00000022654 or LOC109094615 or ENSCCRG00000029249 or LOC109094632 or ENSCCRG00000035573 or ENSCCRG00000047728 or ENSCCRG00000048722 or ENSCCRG00000049165 or ENSCCRG00000049175 or ENSCCRG00000050035 or LOC109100183 or ENSCCRG00000052669 or LOC109049823 or ENSCCRG00000052692 | 12739169
HMR_6003 | acetoacetate [cytosol] + propanoate [extracellular] ⇌ acetoacetate [extracellular] + propanoate [cytosol] | several | - | ENSCCRG00000005511 or ENSCCRG00000005842 or ENSCCRG00000009823 or ENSCCRG00000010252 or ENSCCRG00000015042 or ENSCCRG00000020028 or LOC109099446 or ENSCCRG00000022654 or LOC109094615 or ENSCCRG00000029249 or LOC109094632 or ENSCCRG00000035573 or ENSCCRG00000047728 or ENSCCRG00000048722 or ENSCCRG00000049165 or ENSCCRG00000049175 or ENSCCRG00000050035 or LOC109100183 or ENSCCRG00000052669 or LOC109049823 or ENSCCRG00000052692 | 12739169
HMR_6004 | acetoacetate [extracellular] + L-lactate [cytosol] ⇌ acetoacetate [cytosol] + L-lactate [extracellular] | several | - | ENSCCRG00000005511 or ENSCCRG00000005842 or ENSCCRG00000009823 or ENSCCRG00000010252 or ENSCCRG00000015042 or ENSCCRG00000020028 or LOC109099446 or ENSCCRG00000022654 or LOC109094615 or ENSCCRG00000029249 or LOC109094632 or ENSCCRG00000035573 or ENSCCRG00000047728 or ENSCCRG00000048722 or ENSCCRG00000049165 or ENSCCRG00000049175 or ENSCCRG00000050035 or LOC109100183 or ENSCCRG00000052669 or LOC109049823 or ENSCCRG00000052692 | 12739169
HMR_6025 | acetoacetate [extracellular] + AKG [cytosol] ⇌ acetoacetate [cytosol] + AKG [extracellular] | several | - | ENSCCRG00000005511 or ENSCCRG00000005842 or ENSCCRG00000009823 or ENSCCRG00000010252 or ENSCCRG00000015042 or ENSCCRG00000020028 or LOC109099446 or ENSCCRG00000022654 or LOC109094615 or ENSCCRG00000029249 or LOC109094632 or ENSCCRG00000035573 or ENSCCRG00000047728 or ENSCCRG00000048722 or ENSCCRG00000049165 or ENSCCRG00000049175 or ENSCCRG00000050035 or LOC109100183 or ENSCCRG00000052669 or LOC109049823 or ENSCCRG00000052692 | 12739169
HMR_6046 | acetoacetate [cytosol] + butyrate [extracellular] ⇌ acetoacetate [extracellular] + butyrate [cytosol] | several | - | ENSCCRG00000005511 or ENSCCRG00000005842 or ENSCCRG00000009823 or ENSCCRG00000010252 or ENSCCRG00000015042 or ENSCCRG00000020028 or LOC109099446 or ENSCCRG00000022654 or LOC109094615 or ENSCCRG00000029249 or LOC109094632 or ENSCCRG00000035573 or ENSCCRG00000047728 or ENSCCRG00000048722 or ENSCCRG00000049165 or ENSCCRG00000049175 or ENSCCRG00000050035 or LOC109100183 or ENSCCRG00000052669 or LOC109049823 or ENSCCRG00000052692 | 12739169
HMR_0155 | butyrate [extracellular] ⇌ butyrate [cytosol] | several | - | ENSCCRG00000000379 or ENSCCRG00000000393 or ENSCCRG00000003378 or ENSCCRG00000007103 or LOC109069616 or ENSCCRG00000007861 or ENSCCRG00000010508 or ENSCCRG00000018782 or LOC109104859 or ENSCCRG00000020112 or ENSCCRG00000021337 or ENSCCRG00000021350 or ENSCCRG00000021593 or ENSCCRG00000022203 or fabp2 or ENSCCRG00000023928 or ENSCCRG00000027224 or ENSCCRG00000027595 or ENSCCRG00000028203 or ENSCCRG00000028723 or LOC109095519 or ENSCCRG00000030449 or ENSCCRG00000031671 or ENSCCRG00000032726 or ENSCCRG00000033816 or ENSCCRG00000033895 or LOC109064295 or ENSCCRG00000035008 or ENSCCRG00000035158 or ENSCCRG00000038462 or ENSCCRG00000043842 or ENSCCRG00000044905 or ENSCCRG00000046649 or ENSCCRG00000050276 or ENSCCRG00000050853 or ENSCCRG00000052185 or ENSCCRG00000052186 | -
HMR_6019 | butyrate [cytosol] + pyruvate [extracellular] ⇌ butyrate [extracellular] + pyruvate [cytosol] | several | - | ENSCCRG00000005511 or ENSCCRG00000005842 or ENSCCRG00000009823 or ENSCCRG00000010252 or ENSCCRG00000015042 or ENSCCRG00000020028 or LOC109099446 or ENSCCRG00000022654 or LOC109094615 or ENSCCRG00000029249 or LOC109094632 or ENSCCRG00000035573 or ENSCCRG00000047728 or ENSCCRG00000048722 or ENSCCRG00000049165 or ENSCCRG00000049175 or ENSCCRG00000050035 or LOC109100183 or ENSCCRG00000052669 or LOC109049823 or ENSCCRG00000052692 | 12739169
HMR_6027 | AKG [cytosol] + butyrate [extracellular] ⇌ AKG [extracellular] + butyrate [cytosol] | several | - | ENSCCRG00000005511 or ENSCCRG00000005842 or ENSCCRG00000009823 or ENSCCRG00000010252 or ENSCCRG00000015042 or ENSCCRG00000020028 or LOC109099446 or ENSCCRG00000022654 or LOC109094615 or ENSCCRG00000029249 or LOC109094632 or ENSCCRG00000035573 or ENSCCRG00000047728 or ENSCCRG00000048722 or ENSCCRG00000049165 or ENSCCRG00000049175 or ENSCCRG00000050035 or LOC109100183 or ENSCCRG00000052669 or LOC109049823 or ENSCCRG00000052692 | 12739169
HMR_6023 | AKG [cytosol] + formate [extracellular] ⇌ AKG [extracellular] + formate [cytosol] | several | - | ENSCCRG00000005511 or ENSCCRG00000005842 or ENSCCRG00000009823 or ENSCCRG00000010252 or ENSCCRG00000015042 or ENSCCRG00000020028 or LOC109099446 or ENSCCRG00000022654 or LOC109094615 or ENSCCRG00000029249 or LOC109094632 or ENSCCRG00000035573 or ENSCCRG00000047728 or ENSCCRG00000048722 or ENSCCRG00000049165 or ENSCCRG00000049175 or ENSCCRG00000050035 or LOC109100183 or ENSCCRG00000052669 or LOC109049823 or ENSCCRG00000052692 | 12739169
HMR_6024 | AKG [cytosol] + propanoate [extracellular] ⇌ AKG [extracellular] + propanoate [cytosol] | several | - | ENSCCRG00000005511 or ENSCCRG00000005842 or ENSCCRG00000009823 or ENSCCRG00000010252 or ENSCCRG00000015042 or ENSCCRG00000020028 or LOC109099446 or ENSCCRG00000022654 or LOC109094615 or ENSCCRG00000029249 or LOC109094632 or ENSCCRG00000035573 or ENSCCRG00000047728 or ENSCCRG00000048722 or ENSCCRG00000049165 or ENSCCRG00000049175 or ENSCCRG00000050035 or LOC109100183 or ENSCCRG00000052669 or LOC109049823 or ENSCCRG00000052692 | 12739169
HMR_6026 | AKG [cytosol] + L-lactate [extracellular] ⇌ AKG [extracellular] + L-lactate [cytosol] | several | - | ENSCCRG00000005511 or ENSCCRG00000005842 or ENSCCRG00000009823 or ENSCCRG00000010252 or ENSCCRG00000015042 or ENSCCRG00000020028 or LOC109099446 or ENSCCRG00000022654 or LOC109094615 or ENSCCRG00000029249 or LOC109094632 or ENSCCRG00000035573 or ENSCCRG00000047728 or ENSCCRG00000048722 or ENSCCRG00000049165 or ENSCCRG00000049175 or ENSCCRG00000050035 or LOC109100183 or ENSCCRG00000052669 or LOC109049823 or ENSCCRG00000052692 | 12739169
HMR_6028 | AKG [cytosol] + retinoate [extracellular] ⇌ AKG [extracellular] + retinoate [cytosol] | several | - | ENSCCRG00000005511 or ENSCCRG00000005842 or ENSCCRG00000009823 or ENSCCRG00000010252 or ENSCCRG00000015042 or ENSCCRG00000020028 or LOC109099446 or ENSCCRG00000022654 or LOC109094615 or ENSCCRG00000029249 or LOC109094632 or ENSCCRG00000035573 or ENSCCRG00000047728 or ENSCCRG00000048722 or ENSCCRG00000049165 or ENSCCRG00000049175 or ENSCCRG00000050035 or LOC109100183 or ENSCCRG00000052669 or LOC109049823 or ENSCCRG00000052692 | 12739169
KYNATEtr: Transport of Kynurenic Acid | AKG [cytosol] + 4-hydroxy-2-quinolinecarboxylic acid [extracellular] ⇌ 4-hydroxy-2-quinolinecarboxylic acid [cytosol] + AKG [extracellular] | several | - | ENSCCRG00000002237 or ENSCCRG00000002902 or LOC109053476 or ENSCCRG00000014998 or LOC109113265 or ENSCCRG00000025087 or ENSCCRG00000028957 or ENSCCRG00000043499 | -
KYNATEtr2: Transport of Kynurenic Acid | 4-hydroxy-2-quinolinecarboxylic acid [extracellular] ⇌ 4-hydroxy-2-quinolinecarboxylic acid [cytosol] | several | - | - | -
FOLOAT1tc: Folate Transport by Oat1 | AKG [cytosol] + folate [extracellular] + Na+ [extracellular] ⇌ AKG [extracellular] + folate [cytosol] + Na+ [cytosol] | several | - | ENSCCRG00000002237 or ENSCCRG00000002902 or LOC109053476 or LOC109113265 or ENSCCRG00000025087 or ENSCCRG00000043499 | -
2OXOADPt: Transport of 2-Oxoadipate by Alpha-Ketoglutarate Antiport | 2-oxoadipate [cytosol] + AKG [extracellular] ⇌ AKG [cytosol] + 2-oxoadipate [extracellular] | several | 3.1.1.4 | - | -
HMR_9623: HMR 9623 | AKG [cytosol] + dehydroepiandrosterone sulfate [extracellular] → AKG [extracellular] + dehydroepiandrosterone sulfate [cytosol] | several | - | ENSCCRG00000002237 or ENSCCRG00000002902 or ENSCCRG00000004021 or LOC109053476 or ENSCCRG00000007959 or ENSCCRG00000010769 or LOC109113265 or ENSCCRG00000021809 or ENSCCRG00000025087 or ENSCCRG00000027904 or ENSCCRG00000027913 or ENSCCRG00000037275 or ENSCCRG00000041412 or ENSCCRG00000043499 or ENSCCRG00000048926 | -
HOMOVALte: Transport of Homovanillate by Oat3 | AKG [extracellular] + homovanillate [cytosol] ⇌ AKG [cytosol] + homovanillate [extracellular] | several | - | ENSCCRG00000014998 or ENSCCRG00000028957 | 11967025, 12679720, 21865262
HMR_9624: HMR 9624 | AKG [cytosol] + estrone 3-sulfate [extracellular] → AKG [extracellular] + estrone 3-sulfate [cytosol] | several | - | ENSCCRG00000002237 or ENSCCRG00000002902 or ENSCCRG00000004021 or LOC109053476 or ENSCCRG00000007959 or ENSCCRG00000010769 or LOC109113265 or ENSCCRG00000021809 or ENSCCRG00000025087 or ENSCCRG00000027904 or ENSCCRG00000027913 or ENSCCRG00000037275 or ENSCCRG00000041412 or ENSCCRG00000043499 or ENSCCRG00000048926 | -
3OHGLUTACOAT3t: Transport of 3-Hydroxy-Glutarate, Extracellular, Antiport | AKG [extracellular] + 3-Hydroxy-Glutarate [cytosol] ⇌ AKG [cytosol] + 3-Hydroxy-Glutarate [extracellular] | several | - | ENSCCRG00000014998 or ENSCCRG00000028957 | -
HMR_4852 | AKG [cytosol] + malate [mitochondria] ⇌ AKG [mitochondria] + malate [cytosol] | several | - | ENSCCRG00000046341 or slc25a11 | 14598172, 17173541, 18406340, 10585886, 4424886, 4441366, 5099217, 8329439
HMR_6286 | AKG [mitochondria] + citrate [cytosol] + H+ [cytosol] → AKG [cytosol] + citrate [mitochondria] + H+ [mitochondria] | several | - | ENSCCRG00000040331 or ENSCCRG00000052291 | 14598172
HMR_0713 | AKG [cytosol] + isocitrate [peroxisome] → AKG [peroxisome] + isocitrate [cytosol] | several | - | ENSCCRG00000010974 or ENSCCRG00000011557 or ENSCCRG00000012389 or ENSCCRG00000044316 | 16919238, 14598172, 18406340, 8132483, 17173541
HMR_7797 | AKG [cytosol] ⇌ AKG [peroxisome] | several | - | - | -
HMR_4972 | citrate [cytosol] + isocitrate [mitochondria] ⇌ citrate [mitochondria] + isocitrate [cytosol] | several | - | ENSCCRG00000040331 or ENSCCRG00000052291 | 14598172
HMR_4964: HMR 4964 | citrate [mitochondria] + H+ [mitochondria] + malate [cytosol] → citrate [cytosol] + H+ [cytosol] + malate [mitochondria] | several | - | ENSCCRG00000040331 or ENSCCRG00000052291 | 14598172, 18406340, 8132483, 16919238, 17173541
HMR_4971 | citrate [mitochondria] + PEP [cytosol] ⇌ citrate [cytosol] + PEP [mitochondria] | several | - | ENSCCRG00000040331 or ENSCCRG00000052291 | 14598172
HMR_6276 | cis-aconitate [cytosol] + citrate [mitochondria] ⇌ cis-aconitate [mitochondria] + citrate [cytosol] | several | - | ENSCCRG00000040331 or ENSCCRG00000052291 | 14598172
HMR_6277 | cis-aconitate [cytosol] + isocitrate [mitochondria] ⇌ cis-aconitate [mitochondria] + isocitrate [cytosol] | several | - | ENSCCRG00000040331 or ENSCCRG00000052291 | 14598172
HMR_6298 | cis-aconitate [mitochondria] + PEP [cytosol] ⇌ cis-aconitate [cytosol] + PEP [mitochondria] | several | - | ENSCCRG00000040331 or ENSCCRG00000052291 | 14598172
HMR_6293 | AKG [mitochondria] + cis-aconitate [cytosol] + H+ [cytosol] → AKG [cytosol] + cis-aconitate [mitochondria] + H+ [mitochondria] | several | - | ENSCCRG00000040331 or ENSCCRG00000052291 | 14598172
r1147: Mitochondrial Carrier (Mc) Tcdb:2.A.29.7.2 | AKG [cytosol] + isocitrate [mitochondria] ⇌ AKG [mitochondria] + isocitrate [cytosol] | several | - | ENSCCRG00000040331 or ENSCCRG00000052291 | 14598172, 16919238, 17173541, 18406340, 8132483
HMR_6289 | AKG [mitochondria] + H+ [cytosol] + isocitrate [cytosol] → AKG [cytosol] + H+ [mitochondria] + isocitrate [mitochondria] | several | - | ENSCCRG00000040331 or ENSCCRG00000052291 | 14598172
r2373: Mitochondrial Carrier (Mc) Tcdb:2.A.29.7.2 | AKG [cytosol] + citrate [mitochondria] ⇌ AKG [mitochondria] + citrate [cytosol] | several | - | ENSCCRG00000040331 or ENSCCRG00000052291 | 14598172, 16919238, 17173541, 18406340, 8132483
r2377: Mitochondrial Carrier (Mc) Tcdb:2.A.29.7.2 | AKG [cytosol] + cis-aconitate [mitochondria] ⇌ AKG [mitochondria] + cis-aconitate [cytosol] | several | - | ENSCCRG00000040331 or ENSCCRG00000052291 | 14598172, 16919238, 17173541, 18406340, 8132483
HMR_6294 | cis-aconitate [cytosol] + H+ [cytosol] + succinate [mitochondria] → cis-aconitate [mitochondria] + H+ [mitochondria] + succinate [cytosol] | several | - | ENSCCRG00000040331 or ENSCCRG00000052291 | 14598172
r2378: Mitochondrial Carrier (Mc) Tcdb:2.A.29.7.2 | cis-aconitate [mitochondria] + succinate [cytosol] ⇌ cis-aconitate [cytosol] + succinate [mitochondria] | several | - | ENSCCRG00000040331 or ENSCCRG00000052291 | 14598172, 16919238, 17173541, 18406340, 8132483
HMR_6295 | cis-aconitate [cytosol] + H+ [cytosol] + malate [mitochondria] → cis-aconitate [mitochondria] + H+ [mitochondria] + malate [cytosol] | several | - | ENSCCRG00000040331 or ENSCCRG00000052291 | 14598172
r2379: Mitochondrial Carrier (Mc) Tcdb:2.A.29.7.2 | cis-aconitate [mitochondria] + malate [cytosol] ⇌ cis-aconitate [cytosol] + malate [mitochondria] | several | - | ENSCCRG00000040331 or ENSCCRG00000052291 | 14598172, 16919238, 17173541, 18406340, 8132483
HMR_6296 | cis-aconitate [cytosol] + H+ [cytosol] + oxalate [mitochondria] → cis-aconitate [mitochondria] + H+ [mitochondria] + oxalate [cytosol] | several | - | ENSCCRG00000040331 or ENSCCRG00000052291 | 14598172
r2380: Mitochondrial Carrier (Mc) Tcdb:2.A.29.7.2 | cis-aconitate [mitochondria] + oxalate [cytosol] ⇌ cis-aconitate [cytosol] + oxalate [mitochondria] | several | - | ENSCCRG00000040331 or ENSCCRG00000052291 | 14598172, 16919238, 17173541, 18406340, 8132483
HC00342te: Transport of Cis-Aconitate, Extracellular | cis-aconitate [cytosol] + 3 Na+ [cytosol] ⇌ 3 Na+ [extracellular] + cis-aconitate [extracellular] | several | - | - | -
HMR_6288 | citrate [cytosol] + H+ [cytosol] + oxalate [mitochondria] → citrate [mitochondria] + H+ [mitochondria] + oxalate [cytosol] | several | - | ENSCCRG00000040331 or ENSCCRG00000052291 | 14598172
HMR_4957: Citratetransporter,mitochondrial | citrate [mitochondria] → citrate [cytosol] | several | - | - | -
HMR_6287 | citrate [cytosol] + H+ [cytosol] + succinate [mitochondria] → citrate [mitochondria] + H+ [mitochondria] + succinate [cytosol] | several | - | ENSCCRG00000040331 or ENSCCRG00000052291 | 14598172
CITtam: Citrate Transport, Mitochondrial | citrate [cytosol] + malate [mitochondria] ⇌ citrate [mitochondria] + malate [cytosol] | several | 4.2.1.56 | ENSCCRG00000040331 or ENSCCRG00000052291 | 14598172
r0915: Mitochondrial Carrier (Mc) Tcdb:2.A.29.7.2 | citrate [cytosol] + succinate [mitochondria] ⇌ citrate [mitochondria] + succinate [cytosol] | several | - | ENSCCRG00000040331 or ENSCCRG00000052291 | 14598172, 16919238, 17173541, 18406340, 8132483
r2374: Mitochondrial Carrier (Mc) Tcdb:2.A.29.7.2 | citrate [mitochondria] + oxalate [cytosol] ⇌ citrate [cytosol] + oxalate [mitochondria] | several | - | ENSCCRG00000040331 or ENSCCRG00000052291 | 14598172, 16919238, 17173541, 18406340, 8132483
HMR_6292 | H+ [cytosol] + isocitrate [cytosol] + oxalate [mitochondria] → H+ [mitochondria] + isocitrate [mitochondria] + oxalate [cytosol] | several | - | ENSCCRG00000040331 or ENSCCRG00000052291 | 14598172
HMR_6297 | isocitrate [mitochondria] + PEP [cytosol] ⇌ isocitrate [cytosol] + PEP [mitochondria] | several | - | ENSCCRG00000040331 or ENSCCRG00000052291 | 14598172
HMR_6290 | H+ [cytosol] + isocitrate [cytosol] + succinate [mitochondria] → H+ [mitochondria] + isocitrate [mitochondria] + succinate [cytosol] | several | - | ENSCCRG00000040331 or ENSCCRG00000052291 | 14598172
r0913: Mitochondrial Carrier (Mc) Tcdb:2.A.29.7.2 | isocitrate [mitochondria] + malate [cytosol] ⇌ isocitrate [cytosol] + malate [mitochondria] | several | - | ENSCCRG00000040331 or ENSCCRG00000052291 | 14598172, 16919238, 17173541, 18406340, 8132483
HMR_6291 | H+ [cytosol] + isocitrate [cytosol] + malate [mitochondria] → H+ [mitochondria] + isocitrate [mitochondria] + malate [cytosol] | several | - | ENSCCRG00000040331 or ENSCCRG00000052291 | 14598172
r2375: Mitochondrial Carrier (Mc) Tcdb:2.A.29.7.2 | isocitrate [mitochondria] + succinate [cytosol] ⇌ isocitrate [cytosol] + succinate [mitochondria] | several | - | ENSCCRG00000040331 or ENSCCRG00000052291 | 14598172, 16919238, 17173541, 18406340, 8132483
HMR_6986 | isocitrate [cytosol] ⇌ isocitrate [peroxisome] | several | - | - | -
r2376: Mitochondrial Carrier (Mc) Tcdb:2.A.29.7.2 | isocitrate [mitochondria] + oxalate [cytosol] ⇌ isocitrate [cytosol] + oxalate [mitochondria] | several | - | ENSCCRG00000040331 or ENSCCRG00000052291 | 14598172, 16919238, 17173541, 18406340, 8132483
ICITtr: Transport of Isocitrate | isocitrate [extracellular] ⇌ isocitrate [cytosol] | several | - | - | -
HMR_4855 | fumarate [cytosol] + malate [mitochondria] ⇌ fumarate [mitochondria] + malate [cytosol] | several | - | ENSCCRG00000046341 or slc25a11 | 14598172, 17173541, 18406340, 10585886, 4424886, 4441366, 5099217, 8329439
MAL_Ltx: Transport Reaction for Malate | malate [peroxisome] ⇌ malate [cytosol] | several | - | - | 17173541
MAL_Lte: Transport of L-Malate | malate [extracellular] ⇌ malate [cytosol] | several | - | - | -
HMR_3949 | malate [mitochondria] + OAA [cytosol] → malate [cytosol] + OAA [mitochondria] | several | - | - | -
HMR_6987 | succinate [cytosol] ⇌ succinate [peroxisome] | several | - | - | -
HMR_6531 | 2 chloride [extracellular] + oxalate [cytosol] → 2 chloride [cytosol] + oxalate [extracellular] | several | - | slc26a6l2 or ENSCCRG00000019335 or ENSCCRG00000031411 or slc26a6l1 | -
HMR_5990 | chloride [cytosol] + K+ [cytosol] → chloride [extracellular] + K+ [extracellular] | several | - | ENSCCRG00000001886 or ENSCCRG00000005205 or ENSCCRG00000011821 or ENSCCRG00000016342 or ENSCCRG00000017348 or ENSCCRG00000017778 or LOC109058338 or ENSCCRG00000042671 | 12739168, 8663127
HMR_4956 | 2 chloride [extracellular] + K+ [extracellular] + Na+ [extracellular] → 2 chloride [cytosol] + K+ [cytosol] + Na+ [cytosol] | several | - | ENSCCRG00000003327 or ENSCCRG00000010872 or ENSCCRG00000018262 or ENSCCRG00000021692 or ENSCCRG00000032473 or ENSCCRG00000045948 | 12739168, 8640224
NAHCO3_HCLt: Bicarbonate Transport (HCl/ (Hcl/NaHCO3 Exchange) | chloride [cytosol] + H+ [cytosol] + HCO3- [extracellular] + Na+ [extracellular] ⇌ chloride [extracellular] + H+ [extracellular] + HCO3- [cytosol] + Na+ [cytosol] | several | - | ENSCCRG00000001429 or ENSCCRG00000006897 or ENSCCRG00000032271 or LOC109091420 or ENSCCRG00000034490 or ENSCCRG00000042822 | 14722772
HMR_5454 | chloride [extracellular] + 2 Na+ [extracellular] + taurine [extracellular] → chloride [cytosol] + 2 Na+ [cytosol] + taurine [cytosol] | several | - | ENSCCRG00000010835 or ENSCCRG00000028865 or ENSCCRG00000046825 or ENSCCRG00000052482 | 12719981
BALAPAT1tc2: Transport of 3-Ureidopropionate | chloride [extracellular] + 2 Na+ [extracellular] + 3-ureidopropionate [extracellular] ⇌ 3-ureidopropionate [cytosol] + chloride [cytosol] + 2 Na+ [cytosol] | several | - | - | -
BALABETAtc2: Transport of 3-Ureidopropionate | H+ [extracellular] + 3-ureidopropionate [extracellular] ⇌ 3-ureidopropionate [cytosol] + H+ [cytosol] | several | - | - | -
CALAtr: Transport of 3-Ureidopropionate | 3-ureidopropionate [extracellular] ⇌ 3-ureidopropionate [cytosol] | several | - | - | -
BETBGTtc: Betaine Transport by Bgt | betaine [extracellular] + chloride [extracellular] + Na+ [extracellular] ⇌ betaine [cytosol] + chloride [cytosol] + Na+ [cytosol] | several | - | ENSCCRG00000022406 or ENSCCRG00000035480 | -
HMR_8890 | betaine [cytosol] ⇌ betaine [mitochondria] | several | - | - | -
GABABGTtc: GABA Transport by Bgt | 4-aminobutyrate [extracellular] + chloride [extracellular] + Na+ [extracellular] ⇌ 4-aminobutyrate [cytosol] + chloride [cytosol] + Na+ [cytosol] | several | - | ENSCCRG00000022406 or ENSCCRG00000035480 | -
HMR_7738 | 3 4-aminobutyrate [cytosol] + ATP [cytosol] + H2O [cytosol] → 3 4-aminobutyrate [extracellular] + ADP [cytosol] + H+ [cytosol] + Pi [cytosol] | several | - | ENSCCRG00000037772 or ENSCCRG00000037788 | -
HMR_4691 | 4-aminobutyrate [extracellular] + 2 Na+ [extracellular] → 4-aminobutyrate [cytosol] + 2 Na+ [cytosol] | several | - | ENSCCRG00000004501 or ENSCCRG00000016189 or ENSCCRG00000016656 or ENSCCRG00000016659 or ENSCCRG00000022406 or ENSCCRG00000029802 or ENSCCRG00000035480 | -
HMR_4692 | 4-aminobutyrate [cytosol] ⇌ 4-aminobutyrate [mitochondria] | several | - | - | -